MapMan bin: DNA damage response > nucleotide excision repair (NER) > multi-functional TFIIh complex > CAK kinase module > cyclin-dependent kinase subunit
Species: Punica granatum
Database: MapMan bin assignment (PLAZA 5.0)
Identifier: 14.6.3.1.3
Parent bin: DNA damage response > nucleotide excision repair (NER) > multi-functional TFIIh complex > CAK kinase module

Genes assigned to this bin (1):
- PGR044G2468
